Organism: Amborella trichopoda
Source: MapMan bin assignment (PLAZA 5.0)

Genes assigned to this bin (2):
- ATR0705G085
- ATR0705G213

MapMan bin: Carbohydrate metabolism > nucleotide sugar biosynthesis > UDP-D-glucuronic acid biosynthesis > myo-inositol oxidation pathway (MIOP) > myo-inositol oxygenase
Identifier: 3.13.3.2.1
Parent bin: Carbohydrate metabolism > nucleotide sugar biosynthesis > UDP-D-glucuronic acid biosynthesis > myo-inositol oxidation pathway (MIOP)
